Lipid IV(A) biosynthesis in Geobacter sulfurreducens PCA

Class: Glycolipid biosynthesis. Proteins placed by automatic annotation (unreviewed entries).

Sub-pathway: lipid IV(A) from (3R)-3-hydroxytetradecanoyl-[acyl-carrier-protein] and UDP-N-acetyl-alpha-D-glucosamine
Step 1 of 6: acyl-[acyl-carrier-protein]--UDP-N-acetylglucosamine O-acyltransferase (EC 2.3.1.129). Genes: lpxA-1 (GSU2264, Q74AT6)
  a (3R)-hydroxyacyl-[ACP] + UDP-N-acetyl-alpha-D-glucosamine = a UDP-3-O-[(3R)-3-hydroxyacyl]-N-acetyl-alpha-D-glucosamine + holo-[ACP] [RHEA:67812]
Step 2 of 6: UDP-3-O-acyl-N-acetylglucosamine deacetylase (EC 3.5.1.108). Genes: lpxC (GSU0731, Q74F78)
  a UDP-3-O-[(3R)-3-hydroxyacyl]-N-acetyl-alpha-D-glucosamine + H2O = a UDP-3-O-[(3R)-3-hydroxyacyl]-alpha-D-glucosamine + acetate [RHEA:67816]
